Organism: Rubrobacter xylanophilus DSM 9941. Proteins placed by automatic annotation (unreviewed entries).

Sub-pathway: CDP-diacylglycerol from sn-glycerol 3-phosphate
Step 3 of 3: phosphatidate cytidylyltransferase (EC 2.7.7.41). Genes: Rxyl_1403 (Q1AW63)
  a 1,2-diacyl-sn-glycero-3-phosphate + CTP + H(+) = a CDP-1,2-diacyl-sn-glycerol + diphosphate [RHEA:16229]

Pathway: CDP-diacylglycerol biosynthesis (phospholipid metabolism) in Rubrobacter xylanophilus DSM 9941.
